Tetrahydrofolylpolyglutamate biosynthesis in Zygosaccharomyces mellis

Class: Cofactor biosynthesis. Proteins placed by automatic annotation (unreviewed entries).

Member: tetrahydrofolate synthase (EC 6.3.2.17). Genes: MET7 (ZYGM_002374, A0A4C2EF26)
  (6S)-5,6,7,8-tetrahydrofolyl-(gamma-L-Glu)(n) + L-glutamate + ATP = (6S)-5,6,7,8-tetrahydrofolyl-(gamma-L-Glu)(n+1) + ADP + phosphate + H(+) [RHEA:10580]
Other members. Genes: FOL3 (ZYGM_003743, A0A4C2DZ32)
